One subsystem of Gut microbiome atlas model msp_0081, a genome-scale metabolic model of unclassified Prevotella (metagenomic species pangenome msp_0081): 14 reactions.
The model file names no subsystems; reactions are grouped by the subsystem or pathway that their identifiers have in BiGG, VMH, KEGG or MetaCyc, so a group may be only a fragment of its pathway.

1. Malonyl-CoA:pyruvate carboxyltransferase, EC 2.1.3.1
   Pyruvate + Malonyl-CoA <=> Acetyl-CoA + Oxaloacetate  (cytosol)

2. Acetoacetyl-CoA:acetate CoA-transferase, EC 2.8.3.8
   Acetate + Acetoacetyl-CoA <=> Acetyl-CoA + Acetoacetate  (cytosol)

3. Propinol adenylate:CoA ligase (AMP-forming), EC 6.2.1.1, 6.2.1.17
   CoA + Propionyladenylate => AMP + Propionyl-CoA  (cytosol)

4. acetyl-CoA:phosphate acetyltransferase, EC 2.3.1.8
   Phosphate + H+ + Propionyl-CoA <=> CoA + Propionyl phosphate  (cytosol)

5. ATP:acetate phosphotransferase, EC 2.7.2.1, 2.7.2.15
   ADP + Propionyl phosphate => ATP + H+ + Propionate  (cytosol)

6. Propanoyl-CoA:(acceptor) 2,3-oxidoreductase, EC 1.3.99.3
   Propionyl-CoA + Electron-transferring flavoprotein <=> Acrylyl-CoA + Reduced electron-transferring flavoprotein  (cytosol)

7. Lactoyl-CoA hydro-lyase, EC 4.2.1.54
   Lactoyl-CoA <=> H2O + Acrylyl-CoA  (cytosol)

8. 2-oxobutanoate:ferredoxin 2-oxidoreductase (CoA-propanoylating), EC 1.2.7.1, 1.2.7.2
   CoA + 2-Oxobutyrate + 2 Oxidizedferredoxin <=> CO2 + 2 H+ + Propionyl-CoA + 2 Reducedferredoxin  (cytosol)

9. 2-Hydroxybutyrate:NAD+ oxidoreductase, EC 1.1.1.27
   NADH + H+ + 2-Oxobutyrate => NAD + 2-Hydroxybutyrate  (cytosol)

10. Glycerone-phosphate phospho-lyase, EC 4.2.3.3
   Glycerone-phosphate => Phosphate + H+ + 2-Oxopropanal  (cytosol)

11. Propanoate:CoA ligase (AMP-forming), EC 6.2.1.1, 6.2.1.17
   PPi + Propionyladenylate => ATP + H+ + Propionate  (cytosol)

12. Propane-1,2-diol hydro-lyase, EC 4.2.1.28
   1,2-Propanediol => H2O + Propanal  (cytosol)

13. 2-Hydroxybutane-1,2,3-tricarboxylate hydro-lyase, EC 4.2.1.79
   2-Methylcitrate <=> H2O + cis-2-Methylaconitate  (cytosol)

14. Acetyl-CoA:formate C-acetyltransferase, EC 2.3.1.54
   CoA + 2-Oxobutyrate => Formate + Propionyl-CoA  (cytosol)

Subsystem: Propanoate metabolism